L-homocysteine biosynthesis in Mucilaginibacter gotjawali

Class: Amino-acid biosynthesis. Proteins placed by automatic annotation (unreviewed entries).

Sub-pathway: L-homocysteine from S-adenosyl-L-homocysteine
Step 1 of 1: adenosylhomocysteinase (EC 3.13.2.1). Genes: ahcY (MgSA37_00475, A0A110B0D1)
  S-adenosyl-L-homocysteine + H2O = L-homocysteine + adenosine [RHEA:21708]

Not placed at a step:
Other members. Genes: ahcY (FHS11_004351, A0A839SKH1)
